Organism: Halogeometricum rufum. Proteins placed by automatic annotation (unreviewed entries).

Sub-pathway: 1,4-dihydroxy-2-naphthoate from chorismate
Step 2 of 7: 2-succinyl-5-enolpyruvyl-6-hydroxy-3-cyclohexene-1-carboxylic-acid synthase (EC 2.2.1.9). Genes: menD (SAMN04487947_1878, A0A1I6GZM2)
  isochorismate + 2-oxoglutarate + H(+) = 5-enolpyruvoyl-6-hydroxy-2-succinyl-cyclohex-3-ene-1-carboxylate + CO2 [RHEA:25593]
Step 4 of 7: o-succinylbenzoate synthase (EC 4.2.1.113). Genes: menC (SAMN04487947_1872, A0A1I6GZK1)
  (1R,6R)-6-hydroxy-2-succinyl-cyclohexa-2,4-diene-1-carboxylate = 2-succinylbenzoate + H2O [RHEA:10196]
Step 5 of 7: o-succinylbenzoate--CoA ligase (EC 6.2.1.26). Genes: menE (SAMN04487947_1774, A0A1I6GX62)
  2-succinylbenzoate + ATP + CoA = 2-succinylbenzoyl-CoA + AMP + diphosphate [RHEA:17009]
Step 6 of 7: 1,4-dihydroxy-2-naphthoyl-CoA synthase (EC 4.1.3.36). Genes: menB (SAMN04487947_1875, A0A1I6GZI8)
  2-succinylbenzoyl-CoA + H(+) = 1,4-dihydroxy-2-naphthoyl-CoA + H2O [RHEA:26562]

Pathway: 1,4-dihydroxy-2-naphthoate biosynthesis (quinol/quinone metabolism) in Halogeometricum rufum.
